One subsystem of 71388.4 (emmamglass/ProbioticsAndWomensHealth), a genome-scale metabolic model of Vibrio halioticoli: 17 reactions and 27 genes.
The model file names no subsystems; reactions are grouped by the subsystem or pathway that their identifiers have in BiGG, VMH, KEGG or MetaCyc, so a group may be only a fragment of its pathway.
Gene identifiers with a prefix, such as vbr:A6E01_12395, appear to be sequence matches in KEGG and can belong to other species.

1. NAD diphosphatase, EC 3.6.1.22, 3.6.1.9
   H2O + NAD => AMP + 2 H+ + Nicotinamide ribonucleotide  (cytosol)
   Genes: mpa:MAP_3299c or vbr:A6E01_12395 or vbr:A6E01_10860 or pin:Ping_1884

2. Nicotinamide ribonucleotide phosphohydrolase, EC 3.1.3.5
   Nicotinamide ribonucleotide + H2O <=> N-Ribosylnicotinamide + Phosphate  (cytosol)
   Genes: vbr:A6E01_03500 or vtu:IX91_21070 or vbr:A6E01_10825 or xce:Xcel_3091 or vbr:A6E01_16520 or bih:BIP78_1623

3. N-Ribosylnicotinamide:orthophosphate ribosyltransferase, EC 2.4.2.1
   Phosphate + N-Ribosylnicotinamide <=> Nicotinamide + H+ + Ribose 1-phosphate  (cytosol)
   Genes: apv:Apar_0977 or vas:GT360_11610

4. Nicotinate D-ribonucleoside:orthophosphate ribosyltransferase, EC 2.4.2.1
   Nicotinate D-ribonucleoside + Phosphate <=> H+ + Niacin + Ribose 1-phosphate  (cytosol)
   Genes: apv:Apar_0977 or vas:GT360_11610

5. Nicotinate Phosphoribosyltransferase, EC 2.4.2.11
   PPi + Nicotinate ribonucleotide <=> PRPP + Niacin  (cytosol)
   Genes: aaxa:NCTC10138_01451

6. Nicotinamide-D-ribonucleotide amidohydrolase, EC 3.5.1.42
   H2O + Nicotinamide ribonucleotide <=> NH3 + Nicotinate ribonucleotide  (cytosol)
   Genes: vbr:A6E01_10800 or smav:CFF01_01000

7. Nicotinate D-ribonucleotide phosphohydrolase, EC 3.1.3.5
   H2O + Nicotinate ribonucleotide => Nicotinate D-ribonucleoside + Phosphate  (cytosol)
   Genes: vbr:A6E01_03500 or vtu:IX91_21070 or vbr:A6E01_10825 or xce:Xcel_3091 or vbr:A6E01_16520 or bih:BIP78_1623

8. Deamino-NAD+ nucleotidohydrolase, EC 3.6.1.22, 3.6.1.9
   Deamido-NAD + H2O <=> AMP + 2 H+ + Nicotinate ribonucleotide  (cytosol)
   Genes: mpa:MAP_3299c or vbr:A6E01_12395 or vbr:A6E01_10860 or pin:Ping_1884

9. Atp:Nicotinamide-Nucleotide Adenylyltransferase, Nucleus, EC 2.7.7.1, 2.7.7.18
   ATP + Nicotinate ribonucleotide => PPi + Deamido-NAD  (cytosol)
   Genes: vbr:A6E01_16745 or bex:A11Q_2530

10. Nad(+) Synthetase, EC 6.3.1.5, 6.3.5.1
   ATP + NH3 + Deamido-NAD => NAD + PPi + AMP + 2 H+  (cytosol)
   Genes: vbr:A6E01_16750

11. Nad(+) Synthase (Glutamine-Hydrolysing), EC 6.3.5.1
   H2O + ATP + L-Glutamine + Deamido-NAD => NAD + PPi + AMP + L-Glutamate + 2 H+  (cytosol)
   Genes: lhk:LHK_01269

12. Atp:Nicotinamide-Nucleotide Adenylyltransferase, Nucleus, EC 2.7.7.1, 2.7.7.18
   ATP + Nicotinamide ribonucleotide <=> NAD + PPi  (cytosol)
   Genes: vbr:A6E01_16745 or bex:A11Q_2530

13. Nad(P)(+) Transhydrogenase (B-Specific), EC 1.6.1.1, 1.6.1.2, 1.6.1.3
   NAD + NADPH <=> NADH + NADP  (cytosol)
   Genes: vbr:A6E01_12585 or vbr:A6E01_16135 or vbr:A6E01_16140

14. Maleamate Amidohydrolase, EC 3.5.1.107
   Maleate + NH3 <=> Maleamate + H2O  (cytosol)
   Genes: mjr:EB229_30820

15. Rxnbwi-19.X, EC 2.7.1.23
   ATP + NAD <=> NADP + ADP + H+  (cytosol)
   Genes: vbr:A6E01_10015

16. L-Aspartate Oxidase, EC 1.4.3.16
   O2 + L-Aspartate => H2O2 + Iminoaspartate  (cytosol)
   Genes: vbr:A6E01_10935

17. Quinolinate Synthase, EC 2.5.1.72
   Glycerone-phosphate + Iminoaspartate => Quinolinate + 2 H2O + Phosphate + H+  (cytosol)
   Genes: saga:M5M_19155 or vbr:A6E01_08015

Subsystem: Nicotinate and nicotinamide metabolism